# Carbon fixation in photosynthetic organisms - Brevibacillus choshinensis
KEGG pathway bchs00710
Organism: Brevibacillus choshinensis (Prokaryotes > Bacteria > Bacilli > Brevibacillus)
Genes are placed on KEGG's reference pathway by orthology. The organism may not use every step.
Only part of this genome's gene assignments is listed here.
Class: Metabolism > Energy metabolism

Reductive pentose phosphate cycle (Calvin cycle) (module M00165, partly present)
Step 1: CO2 + D-Ribulose 1,5-bisphosphate => 3-Phospho-D-glycerate. Reaction R00024.
Step 2: 3-Phospho-D-glycerate => 3-Phospho-D-glyceroyl phosphate. ATP + 3-Phospho-D-glycerate <=> ADP + 3-Phospho-D-glyceroyl phosphate (R01512, EC 2.7.2.3). Catalysed by phosphoglycerate kinase: JNE38_27880.
Step 3: 3-Phospho-D-glyceroyl phosphate => D-Glyceraldehyde 3-phosphate. D-Glyceraldehyde 3-phosphate + Orthophosphate + NAD+ <=> 3-Phospho-D-glyceroyl phosphate + NADH + H+ (R01061, EC 1.2.1.12, 1.2.1.59). Catalysed by glyceraldehyde 3-phosphate dehydrogenase (phosphorylating): gap (JNE38_27885); glyceraldehyde-3-phosphate dehydrogenase (NAD(P)+) (phosphorylating): JNE38_07500. Alternatively: D-Glyceraldehyde 3-phosphate + Orthophosphate + NADP+ <=> 3-Phospho-D-glyceroyl phosphate + NADPH + H+ (R01063, EC 1.2.1.59). Catalysed by glyceraldehyde-3-phosphate dehydrogenase (NAD(P)+) (phosphorylating): JNE38_07500.
Step 4: D-Glyceraldehyde 3-phosphate <=> Glycerone phosphate (R01015, EC 5.3.1.1). Catalysed by triosephosphate isomerase (TIM): JNE38_27875.
Step 5: D-Glyceraldehyde 3-phosphate + Glycerone phosphate => D-Fructose 1,6-bisphosphate. D-Fructose 1,6-bisphosphate <=> Glycerone phosphate + D-Glyceraldehyde 3-phosphate (R01068, EC 4.1.2.13). Catalysed by fructose-bisphosphate aldolase, class II: fba (JNE38_28955).
Step 6: D-Fructose 1,6-bisphosphate => D-Fructose 6-phosphate. D-Fructose 1,6-bisphosphate + H2O <=> D-Fructose 6-phosphate + Orthophosphate (R00762, EC 3.1.3.11). Catalysed by fructose-1,6-bisphosphatase II: glpX (JNE38_25810), glpX (JNE38_28940).
Step 7: D-Fructose 6-phosphate + D-Glyceraldehyde 3-phosphate <=> D-Erythrose 4-phosphate + D-Xylulose 5-phosphate (R01067, EC 2.2.1.1). Catalysed by transketolase: tkt (JNE38_22430).
Step 8: D-Erythrose 4-phosphate + Glycerone phosphate => Sedoheptulose 1,7-bisphosphate. Sedoheptulose 1,7-bisphosphate <=> Glycerone phosphate + D-Erythrose 4-phosphate (R01829, EC 4.1.2.13). Catalysed by fructose-bisphosphate aldolase, class II: fba.
Step 9: From the product of step 7: D-Erythrose 4-phosphate + D-Fructose 6-phosphate => Sedoheptulose 7-phosphate + D-Glyceraldehyde 3-phosphate. Sedoheptulose 7-phosphate + D-Glyceraldehyde 3-phosphate <=> D-Erythrose 4-phosphate + D-Fructose 6-phosphate (R08575, EC 2.2.1.2). Catalysed by transaldolase: fsa (JNE38_28950).
Step 10: From the product of step 8: Sedoheptulose 1,7-bisphosphate => Sedoheptulose 7-phosphate. Reaction R01845.
Step 11: Sedoheptulose 7-phosphate + D-Glyceraldehyde 3-phosphate <=> D-Ribose 5-phosphate + D-Xylulose 5-phosphate (R01641, EC 2.2.1.1). Catalysed by transketolase: tkt.
Step 12: D-Ribose 5-phosphate <=> D-Ribulose 5-phosphate (R01056, EC 5.3.1.6). Catalysed by ribose 5-phosphate isomerase A: rpiA (JNE38_23610); ribose 5-phosphate isomerase B: JNE38_23280, rpiB (JNE38_28840).
Step 13: From the product of step 11: D-Xylulose 5-phosphate => D-Ribulose 5-phosphate. D-Ribulose 5-phosphate <=> D-Xylulose 5-phosphate (R01529, EC 5.1.3.1). Catalysed by ribulose-phosphate 3-epimerase: JNE38_18855.
Step 14: D-Ribulose 5-phosphate => D-Ribulose 1,5-bisphosphate. Reaction R01523.

Further reactions
Oxaloacetate => (S)-Malate. (S)-Malate + NAD+ <=> Oxaloacetate + NADH + H+ (R00342, EC 1.1.1.37). Catalysed by malate dehydrogenase: mdh (JNE38_07405), mdh (JNE38_29405).
Oxaloacetate => Phosphoenolpyruvate. ATP + Oxaloacetate <=> ADP + Phosphoenolpyruvate + CO2 (R00341, EC 4.1.1.49). Catalysed by phosphoenolpyruvate carboxykinase (ATP): pckA (JNE38_26420).
